Butanoate metabolism - Pyramidobacter piscolens
KEGG pathway ppio00650
Organism: Pyramidobacter piscolens (Prokaryotes > Bacteria > Synergistota > Pyramidobacter)
Genes are placed on KEGG's reference pathway by orthology. The organism may not use every step.
Class: Metabolism > Carbohydrate metabolism

## Reactions
* Acetyl-CoA <=> Acetoacetyl-CoA. 2 Acetyl-CoA <=> CoA + Acetoacetyl-CoA (R00238, EC 2.3.1.9). Catalysed by acetyl-CoA C-acetyltransferase: thlA (CE91St28_23540).
* (S)-3-Hydroxy-3-methylglutaryl-CoA => Acetoacetate + Acetyl-CoA. (S)-3-Hydroxy-3-methylglutaryl-CoA <=> Acetyl-CoA + Acetoacetate (R01360, EC 4.1.3.4). Catalysed by hydroxymethylglutaryl-CoA lyase: yngG (CE91St28_00800), CE91St28_16590.
* Acetoacetyl-CoA <=> Acetoacetate. Acetoacetyl-CoA + Acetate <=> Acetoacetate + Acetyl-CoA (R01359, EC 2.8.3.8). Catalysed by acetate CoA/acetoacetate CoA-transferase alpha subunit: atoD (CE91St28_23560); acetate CoA/acetoacetate CoA-transferase beta subunit: CE91St28_23550.
* Acetone <=> Propan-2-ol. Acetone + NADPH + H+ <=> Propan-2-ol + NADP+ (R01550, EC 1.1.1.80). Catalysed by isopropanol dehydrogenase (NADP+): CE91St28_08250.
* Succinate <=> Fumarate. Quinone + Succinate <=> Hydroquinone + Fumarate (R02164, EC 1.3.5.1). Catalysed by succinate dehydrogenase flavoprotein subunit: CE91St28_07080; succinate dehydrogenase iron-sulfur subunit: CE91St28_07070.
* Pyruvate => Acetyl-CoA. Acetyl-CoA + Formate <=> CoA + Pyruvate (R00212, EC 2.3.1.54). Catalysed by formate C-acetyltransferase: pflB (CE91St28_01710).
* Pyruvate => Acetyl-CoA. 2 Reduced ferredoxin + Acetyl-CoA + CO2 + 2 H+ <=> 2 Oxidized ferredoxin + Pyruvate + CoA (R01196, EC 1.2.7.1, 1.2.7.11). Catalysed by pyruvate ferredoxin oxidoreductase alpha subunit: CE91St28_02020; pyruvate ferredoxin oxidoreductase beta subunit: CE91St28_02010; pyruvate ferredoxin oxidoreductase delta subunit: CE91St28_02030; pyruvate ferredoxin oxidoreductase gamma subunit: CE91St28_02040; 2-oxoglutarate/2-oxoacid ferredoxin oxidoreductase subunit alpha: CE91St28_16490, CE91St28_18240; 2-oxoglutarate/2-oxoacid ferredoxin oxidoreductase subunit beta: CE91St28_16480, CE91St28_18230; pyruvate-ferredoxin/flavodoxin oxidoreductase: CE91St28_16520, nifJ2 (CE91St28_19360).
* Butanoyl-CoA <=> Butanoylphosphate. Butanoyl-CoA + Orthophosphate <=> CoA + Butanoylphosphate (R01174, EC 2.3.1.19). Catalysed by phosphate butyryltransferase: CE91St28_10320.
* Butanoyl-CoA <=> Butanoic acid. Butanoyl-CoA + Acetate <=> Butanoic acid + Acetyl-CoA (R01179, EC 2.8.3.8). Catalysed by acetate CoA/acetoacetate CoA-transferase alpha subunit: atoD; acetate CoA/acetoacetate CoA-transferase beta subunit: CE91St28_23550.
* Glutaconyl-1-CoA => Crotonoyl-CoA. Glutaconyl-1-CoA <=> Crotonoyl-CoA + CO2 (R03028, EC 1.3.8.6, 7.2.4.5). Catalysed by carboxybiotin decarboxylase: CE91St28_18670, CE91St28_24990; glutaconyl-CoA/methylmalonyl-CoA decarboxylase subunit gamma: CE91St28_13400.
* Butanal <=> 1-Butanol. Butanal + NADH + H+ <=> 1-Butanol + NAD+ (R03544, EC 1.1.1.-). Catalysed by butanol dehydrogenase: CE91St28_23650.
* Butanal <=> 1-Butanol. Butanal + NADPH + H+ <=> 1-Butanol + NADP+ (R03545, EC 1.1.1.-). Catalysed by butanol dehydrogenase: CE91St28_23650.
* Succinyl-CoA <=> Succinate. Succinyl-CoA + Acetate <=> Acetyl-CoA + Succinate (R10343, EC 2.8.3.18). Catalysed by succinyl-CoA:acetate CoA-transferase: cat1 (CE91St28_01960).

## Compounds on the reference map, across all species
Pyruvate; Acetyl-CoA; L-Glutamate; 2-Oxoglutarate; Succinate; Succinyl-CoA; Fumarate; Methanol; Butanoyl-CoA; Acetoacetate; Acetone; Succinate semialdehyde; Butanoic acid; Acetoacetyl-CoA; 4-Aminobutanoate; (S)-3-Hydroxy-3-methylglutaryl-CoA; (R)-Malate; Diacetyl; (R)-Acetoin; Crotonoyl-CoA; 4-Hydroxybutanoic acid; (R)-3-Hydroxybutanoate; (S)-3-Hydroxybutanoyl-CoA; Maleic acid; Butanal; (S)-Acetoin; Propan-2-ol; Vinylacetyl-CoA; Glutaconyl-1-CoA; Butanoylphosphate; 2-Hydroxyglutarate; (R,R)-Butane-2,3-diol; (S,S)-Butane-2,3-diol; 2-Hydroxyglutaryl-CoA; (R)-3-Hydroxybutanoyl-CoA; (R)-3-((R)-3-Hydroxybutanoyloxy)butanoate; (S)-2-Acetolactate; 1-Butanol; Poly-beta-hydroxybutyrate; 3-Butynoate; 3-Butyn-1-al; 3-Butyn-1-ol; 4-Hydroxybutyryl-CoA; Methyl acetate; meso-2,3-Butanediol; Propane; Butane

## Related pathways
* Glycolysis / Gluconeogenesis; Citrate cycle (TCA cycle); Alanine, aspartate and glutamate metabolism; Arginine and proline metabolism; Pyruvate metabolism; Vitamin B6 metabolism
